3-phenylpropanoate degradation in Ectopseudomonas guguanensis

Class: Aromatic compound metabolism. Proteins placed by automatic annotation (unreviewed entries).

Member: 2-oxopent-4-enoate hydratase (EC 4.2.1.80). Genes: mhpD (SAMN05216213_103422, A0A1H0S4U2)
  (S)-4-hydroxy-2-oxopentanoate = (2Z)-2-hydroxypenta-2,4-dienoate + H2O [RHEA:22580]
Member: 3-carboxyethylcatechol 2,3-dioxygenase (EC 1.13.11.16). Genes: mhpB (SAMN05216213_103420, A0A1H0S4H3)
  (2E)-3-(2,3-dihydroxyphenyl)prop-2-enoate + O2 = (2Z,4E,7E)-2-hydroxy-6-oxonona-2,4,7-trienedioate + H(+) [RHEA:25054]
  3-(2,3-dihydroxyphenyl)propanoate + O2 = (2Z,4E)-2-hydroxy-6-oxonona-2,4-dienedioate + H(+) [RHEA:23840]
Member: 3-(3-hydroxy-phenyl)propanoic acid hydroxylase (EC 1.14.13.127). Genes: mhpA (SAMN05216213_103419, A0A1H0S475)
  (2E)-3-(3-hydroxyphenyl)prop-2-enoate + NADH + O2 + H(+) = (2E)-3-(2,3-dihydroxyphenyl)prop-2-enoate + NAD(+) + H2O [RHEA:27846]
  3-(3-hydroxyphenyl)propanoate + NADH + O2 + H(+) = 3-(2,3-dihydroxyphenyl)propanoate + NAD(+) + H2O [RHEA:24785]
Member: 2-hydroxy-6-oxonona-2,4-dienedioate hydrolase (EC 3.7.1.14). Genes: mhpC (SAMN05216213_103421, A0A1H0S4Y2)
  (2Z,4E)-2-hydroxy-6-oxonona-2,4-dienedioate + H2O = (2Z)-2-hydroxypenta-2,4-dienoate + succinate + H(+) [RHEA:34187]
  (2Z,4E,7E)-2-hydroxy-6-oxonona-2,4,7-trienedioate + H2O = (2Z)-2-hydroxypenta-2,4-dienoate + fumarate + H(+) [RHEA:34191]
